L-asparagine biosynthesis in Clostridium cylindrosporum DSM 605

Class: Amino-acid biosynthesis. Proteins placed by automatic annotation (unreviewed entries).

Sub-pathway: L-asparagine from L-aspartate (ammonia route)
Step 1 of 1: aspartate--ammonia ligase (EC 6.3.1.1). Genes: asnA (CLCY_4c00920, A0A0J8DCY4)
  L-aspartate + NH4(+) + ATP = L-asparagine + AMP + diphosphate + H(+) [RHEA:11372]
